Nucleotide Salvage Pathway in Acidimicrobium ferrooxidans DSM 10331
Subsystem of EMBL GEMs Acidimicrobium ferrooxidans DSM 10331, a genome-scale metabolic model of Acidimicrobium ferrooxidans DSM 10331. It holds 63 reactions and 41 genes.
The model file names no subsystems; reactions are grouped by the subsystem or pathway that their identifiers have in BiGG, VMH, KEGG or MetaCyc, so a group may be only a fragment of its pathway.

1. Adenine deaminase (ADD), EC 3.5.4.2
   Adenine + H+ + H2O -> Hypoxanthine + Ammonium  (cytosol)
   Genes: WP_041661594.1

2. Hypoxanthine dehydrogenase (HXAND), EC 1.17.1.4
   H2O + Hypoxanthine + NAD+ -> H+ + NADH + Xanthine  (cytosol)
   Genes: WP_015798966.1 or WP_041661789.1

3. Xanthine dehydrogenase (XAND), EC 1.17.1.4
   H2O + NAD+ + Xanthine -> H+ + NADH + Urate  (cytosol)
   Genes: WP_015798966.1 or WP_041661789.1

4. Hypoxanthine phosphoribosyltransferase (Hypoxanthine) (HXPRT), EC 2.4.2.8
   Hypoxanthine + 5-Phospho-alpha-D-ribose 1-diphosphate -> IMP + Diphosphate  (cytosol)
   Genes: WP_015799294.1

5. Purine-nucleoside phosphorylase (Inosine) (PUNP5), EC 2.4.2.15
   Inosine + Phosphate <-> Hypoxanthine + Alpha-D-Ribose 1-phosphate  (cytosol)

6. Adenylate kinase (ADK1), EC 2.7.4.3
   AMP + ATP <-> 2 ADP  (cytosol)
   Genes: WP_015797888.1

7. Adentylate kinase (GTP) (ADK3), EC 2.7.4.4
   AMP + GTP <-> ADP + GDP  (cytosol)
   Genes: WP_015797888.1 or WP_083769381.1

8. Adenylate cyclase (ADNCYC), EC 4.6.1.1
   ATP -> CAMP + Diphosphate  (cytosol)
   Genes: WP_083769080.1

9. 3',5'-cyclic-nucleotide phosphodiesterase (PDE1), EC 3.1.4.53
   CAMP + H2O -> AMP + H+  (cytosol)
   Genes: WP_015798575.1 or WP_015798808.1 or WP_083769385.1

10. Adenosine kinase (ADNK1), EC 2.7.1.74
   Adenosine + ATP -> ADP + AMP + H+  (cytosol)
   Genes: WP_015797888.1

11. ADPribose diphosphatase (ADPRDP), EC 3.6.1.13
   ADPribose + H2O -> AMP + 2 H+ + Alpha-D-Ribose 5-phosphate  (cytosol)
   Genes: WP_015798192.1 or WP_015798356.1 or WP_083769443.1

12. Ap4A synthetase (AP4AS), EC 2.7.7
   2 ATP + H+ -> P1,P4-Bis(5'-adenosyl) tetraphosphate + Diphosphate  (cytosol)
   Genes: WP_015799287.1

13. Ap4A hydrolase (AP4AH), EC 3.6.1.41
   P1,P4-Bis(5'-adenosyl) tetraphosphate + H2O -> 2 ADP + 2 H+  (cytosol)
   Genes: WP_083769074.1

14. ATP amine hydrolysis (spontaneous) (ATPHs), EC 3.5.4.18
   ATP + H+ + H2O -> ITP + Ammonium  (cytosol)
   Genes: none (spontaneous)

15. Adentylate kinase (ITP) (ADK4)
   AMP + ITP <-> ADP + IDP  (cytosol)
   Genes: WP_015797888.1

16. Nucleoside triphosphate pyrophosphorylase (itp) (NTPP9), EC 3.6.1.8
   H2O + ITP -> H+ + IMP + Diphosphate  (cytosol)
   Genes: WP_015798991.1 or WP_015799145.1

17. Cytosine deaminase (CSND), EC 3.5.4.1
   Cytosine + H+ + H2O -> Ammonium + Uracil  (cytosol)
   Genes: WP_015799395.1

18. Uracil phosphoribosyltransferase (UPPRT), EC 2.4.2.9
   5-Phospho-alpha-D-ribose 1-diphosphate + Uracil -> Diphosphate + UMP  (cytosol)
   Genes: WP_015799098.1

19. UMP kinase (UMPK), EC 2.7.4.4
   ATP + UMP <-> ADP + UDP  (cytosol)
   Genes: WP_015798077.1 or WP_083769447.1

20. Cytidylate kinase (CMP) (CYTK1), EC 2.7.4.25
   ATP + CMP <-> ADP + CDP  (cytosol)
   Genes: WP_015798077.1 or WP_083769447.1

21. Nucleoside-diphosphate kinase (ATP:CDP) (NDPK3), EC 2.7.4.6
   ATP + CDP <-> ADP + CTP  (cytosol)
   Genes: WP_015798202.1

22. Nucleoside triphosphate pyrophosphorylase (ctp) (NTPP4), EC 3.6.1.8
   CTP + H2O -> CMP + H+ + Diphosphate  (cytosol)
   Genes: WP_015798991.1

23. Pyruvate kinase(4) (PYK4), EC 2.7.1.40
   CDP + H+ + Phosphoenolpyruvate -> CTP + Pyruvate  (cytosol)
   Genes: WP_015798533.1

24. Ribonucleoside-diphosphate reductase (CDP) (RNDR3), EC 1.17.4.1
   CDP + Reduced thioredoxin -> DCDP + H2O + Oxidized thioredoxin  (cytosol)
   Genes: WP_012784125.1 or WP_015798449.1 or WP_015798721.1

25. Cytidylate kinase (dCMP) (CYTK2), EC 2.7.4.25
   ATP + DCMP <-> ADP + DCDP  (cytosol)
   Genes: WP_015798077.1 or WP_083769447.1

26. Nucleoside-diphosphate kinase (ATP:dCDP) (NDPK7), EC 2.7.4.6
   ATP + DCDP <-> ADP + DCTP  (cytosol)
   Genes: WP_015798202.1

27. DCTP deaminase (DCTPD), EC 3.5.4.13
   DCTP + H+ + H2O -> DUTP + Ammonium  (cytosol)
   Genes: WP_012784146.1

28. DUTP diphosphatase (DUTPDP), EC 3.6.1.23
   DUTP + H2O -> DUMP + H+ + Diphosphate  (cytosol)
   Genes: WP_015798299.1

29. Uridylate kinase (dUMP) (URIDK2r), EC 2.7.4.9
   ATP + DUMP <-> ADP + DUDP  (cytosol)
   Genes: WP_015798077.1

30. Nucleoside-diphosphate kinase (ATP:dUDP) (NDPK6), EC 2.7.4.6
   ATP + DUDP <-> ADP + DUTP  (cytosol)
   Genes: WP_015798202.1

31. Nucleoside triphosphate pyrophosphorylase (dctp) (NTPP3), EC 3.6.1.65
   DCTP + H2O -> DCMP + H+ + Diphosphate  (cytosol)
   Genes: WP_015798991.1

32. Diguanylate cyclase (DGUNC)
   2 GTP -> 2 Diphosphate + Cyclic diguanosine monophosphate  (cytosol)
   Genes: WP_012784116.1 or WP_015798255.1 or WP_015798501.1 or WP_015798520.1 or WP_049755391.1 or WP_049755412.1 or WP_083769290.1 or WP_083769307.1 or WP_083769385.1

33. Guanosine kinase (GSNK), EC 2.7.1.73
   ATP + Guanosine -> ADP + GMP + H+  (cytosol)

34. Guanylate kinase (GMP:ATP) (GK1), EC 2.7.4.8
   ATP + GMP <-> ADP + GDP  (cytosol)
   Genes: WP_083769381.1

35. GTP diphosphohydrolase (GTPH1), EC 3.6.1.5
   GTP + 2 H2O -> GMP + 2 H+ + 2 Phosphate  (cytosol)
   Genes: WP_015798375.1

36. GTP amine hydrolysis (spontaneous) (GTPHs)
   GTP + H+ + H2O -> Ammonium + XTP  (cytosol)
   Genes: none (spontaneous)

37. Nucleoside triphosphate pyrophosphorylase (xtp) (NTPP11), EC 3.6.1.66
   H2O + XTP -> H+ + Diphosphate + Xanthosine 5'-phosphate  (cytosol)
   Genes: WP_015799145.1

38. 5'-nucleotidase (XMP) (NTD10), EC 3.1.3.5
   H2O + Xanthosine 5'-phosphate -> Phosphate + Xanthosine  (cytosol)

39. Guanylate cyclase (GUACYC), EC 4.6.1.2
   GTP -> 3',5'-Cyclic GMP + Diphosphate  (cytosol)
   Genes: WP_083769080.1

40. 3',5'-cyclic-nucleotide phosphodiesterase (PDE4), EC 3.1.4.35
   3',5'-Cyclic GMP + H2O -> GMP + H+  (cytosol)
   Genes: WP_015798808.1 or WP_083769385.1

41. Guanine phosphoribosyltransferase (GUAPRT), EC 2.4.2.8
   Guanine + 5-Phospho-alpha-D-ribose 1-diphosphate -> GMP + Diphosphate  (cytosol)
   Genes: WP_015799294.1

42. Linear diguanylate phosphodiesterase (LDGUNPD)
   H2O + 5-Phosphoguanylyl(3->5)guanosine -> 2 GMP + H+  (cytosol)

43. Nucleoside-diphosphate kinase (ATP:GDP) (NDPK1), EC 2.7.4.6
   ATP + GDP <-> ADP + GTP  (cytosol)
   Genes: WP_015798202.1

44. Nucleoside-diphosphate kinase (ATP:UDP) (NDPK2), EC 2.7.4.6
   ATP + UDP <-> ADP + UTP  (cytosol)
   Genes: WP_015798202.1

45. Nucleoside triphosphate pyrophosphorylase (utp) (NTPP8), EC 3.6.1.8
   H2O + UTP -> H+ + Diphosphate + UMP  (cytosol)
   Genes: WP_015798991.1

46. Nicotinate-nucleotide adenylyltransferase (NNATr), EC 2.7.7.18
   ATP + H+ + Nicotinate D-ribonucleotide <-> Deamino-NAD+ + Diphosphate  (cytosol)
   Genes: WP_083769242.1

47. Nucleoside triphosphate pyrophosphorylase (gtp) (NTPP2), EC 3.6.1.8
   GTP + H2O -> GMP + H+ + Diphosphate  (cytosol)
   Genes: WP_015798991.1

48. Nucleoside triphosphate pyrophosphorylase (atp) (NTPP6), EC 3.6.1.8
   ATP + H2O -> AMP + H+ + Diphosphate  (cytosol)
   Genes: WP_015798991.1

49. Pyruvate kinase(2) (PYK2), EC 2.7.1.40
   H+ + Phosphoenolpyruvate + UDP -> Pyruvate + UTP  (cytosol)
   Genes: WP_015798533.1

50. Pyruvate kinase(3) (PYK3), EC 2.7.1.40
   GDP + H+ + Phosphoenolpyruvate -> GTP + Pyruvate  (cytosol)
   Genes: WP_015798533.1

51. Ribonucleoside-diphosphate reductase (ADP) (RNDR1), EC 1.17.4.1
   ADP + Reduced thioredoxin -> DADP + H2O + Oxidized thioredoxin  (cytosol)
   Genes: WP_012784125.1 or WP_015798449.1 or WP_015798721.1

52. Deoxyadenylate kinase (DADK), EC 2.7.4.3
   ATP + DAMP <-> ADP + DADP  (cytosol)
   Genes: WP_012784117.1 or WP_015797888.1

53. Nucleoside-diphosphate kinase (ATP:dADP) (NDPK8), EC 2.7.4.6
   ATP + DADP <-> ADP + DATP  (cytosol)
   Genes: WP_015798202.1

54. Nucleoside triphosphate pyrophosphorylase (datp) (NTPP5), EC 3.6.1.19
   DATP + H2O -> DAMP + H+ + Diphosphate  (cytosol)
   Genes: WP_015798991.1

55. Ribonucleoside-diphosphate reductase (GDP) (RNDR2), EC 1.17.4.1
   GDP + Reduced thioredoxin -> DGDP + H2O + Oxidized thioredoxin  (cytosol)
   Genes: WP_012784125.1 or WP_015798449.1 or WP_015798721.1

56. Deoxyguanylate kinase (dGMP:ATP) (DGK1), EC 2.7.4.8
   ATP + DGMP <-> ADP + DGDP  (cytosol)
   Genes: WP_083769381.1

57. Nucleoside-diphosphate kinase (ATP:dGDP) (NDPK5), EC 2.7.4.6
   ATP + DGDP <-> ADP + DGTP  (cytosol)
   Genes: WP_015798202.1

58. Nucleoside triphosphate pyrophosphorylase (dgtp) (NTPP1), EC 3.6.1.19
   DGTP + H2O -> DGMP + H+ + Diphosphate  (cytosol)
   Genes: WP_015798991.1

59. Nucleoside triphosphate tripolyhydrolase (NTPTP1), EC 3.1.5.1
   DGTP + H2O -> Deoxyguanosine + Inorganic triphosphate  (cytosol)
   Genes: WP_083769332.1

60. Ribonucleoside-diphosphate reductase (UDP) (RNDR4), EC 1.17.4.1
   Reduced thioredoxin + UDP -> DUDP + H2O + Oxidized thioredoxin  (cytosol)
   Genes: WP_012784125.1 or WP_015798449.1 or WP_015798721.1

61. DTMP kinase (DTMPK), EC 2.7.4.9
   ATP + DTMP <-> ADP + DTDP  (cytosol)
   Genes: WP_083769459.1

62. Nucleoside-diphosphate kinase (ATP:dTDP) (NDPK4), EC 2.7.4.6
   ATP + DTDP <-> ADP + DTTP  (cytosol)
   Genes: WP_015798202.1

63. Nucleoside triphosphate pyrophosphorylase (dttp) (NTPP7), EC 3.6.1.19
   DTTP + H2O -> DTMP + H+ + Diphosphate  (cytosol)
   Genes: WP_015798991.1